MapMan bin: Cell division > DNA replication > preinitiation > MCM replicative DNA helicase complex > component MCM5
Species: Zea mays
Database: MapMan bin assignment (MapMan store resource 537)
Identifier: 13.1.1.2.4
Parent bin: Cell division > DNA replication > preinitiation > MCM replicative DNA helicase complex

Genes assigned to this bin (2):
- LOC100216891 (DNA replication licensing factor MCM5)
- LOC100304310 (DNA replication licensing factor MCM5)
